Proline biosynthesis in Streptococcus pneumoniae TIGR4 ATCC BAA-334

Genome GCF_000006885.1 (Bacilli); 3 of 4 orthologous groups present.

- ProB, Glutamate 5-kinase (COG0263; EC 2.7.2.11): SP_RS04605 (WP_000875746.1, 369 aa)
- ProA, Gamma-glutamyl phosphate reductase (COG0014; EC 1.2.1.41): SP_RS04610 (WP_000254682.1, 420 aa)
- ProC, Pyrroline-5-carboxylate reductase (COG0345; EC 1.5.1.2): SP_RS04615 (WP_000689710.1, 265 aa)
Not found in this genome: OCDMu (COG2423)
